# Sulfur relay system - Paracoccus alcaliphilus
KEGG pathway palp04122
Organism: Paracoccus alcaliphilus (Prokaryotes > Bacteria > Alphaproteobacteria > Paracoccus)
Projected from a reference pathway through KEGG orthologs, so not all of it need apply to this organism.
Class: Genetic Information Processing > Folding, sorting and degradation

Ubiquitin and ubiquitin-like proteins (Ubls) are signalling messengers that control many cellular functions, such as cell proliferation, apoptosis, and DNA repair. It is suggested that Ub-protein modification evolved from prokaryotic sulfurtransfer systems. Molybdenum cofactor (Moco) and thiamin are sulfur-containing cofactors whose biosynthesis includes a key sulfur transfer step that uses unique sulfur carrier proteins, MoaD and ThiS. Ubiquitin, MoaD, and ThiS are all structurally related proteins whose C-termini are activated through adenylation by homologous E1-like enzymes. s2T biosynthesis may share similar chemistry with Moco and thiamin synthesis. In Saccharomyces cerevisiae, Urm1 and Uba4 function as part of a ubl protein conjugation system, though they have sequence homology to bacterial sulfur-transfer enzymes and the ability to function in sulfur transfer.

## Interactions and regulation (reference wiring, genes placed by orthology)
- Key: -> activation, -| inhibition, => induced expression, =| repressed expression, --- binding, -+- dissociation, ..> indirect effect, -/- lost interaction, ... state change.
- JHW40_17335 [iscS] -> sseA/JHW40_19905 [TST]
- JHW40_17335 [iscS] -> JHW40_03890 [tusA]
- moaD -> JHW40_08895 [MOCS2B]

## Genes
- mnmA (JHW40_12050): tRNA 2-thiouridine(34) synthase MnmA [K00566; EC 2.8.1.13]
- sseA (JHW40_00140): 3-mercaptopyruvate sulfurtransferase [K01011; EC 2.8.1.1, 2.8.1.2]
- JHW40_19905: sulfurtransferase [K01011; EC 2.8.1.1, 2.8.1.2]
- thiS (JHW40_16700): sulfur carrier protein [K03154]
- JHW40_08895: molybdenum cofactor biosynthesis protein MoaE [K03635; EC 2.8.1.12]
- moaD (JHW40_08890): sulfur-carrier protein [K03636]
- moaC (JHW40_15565): cyclic pyranopterin monophosphate synthase MoaC [K03637; EC 4.6.1.17]
- moaA (JHW40_10075): GTP 3',8-cyclase MoaA [K03639; EC 4.1.99.22]
- mog (JHW40_13970): molybdopterin adenylyltransferase [K03831; EC 2.7.7.75]
- JHW40_03890: sulfurtransferase TusA family protein [K04085; EC 2.8.1.-]
- JHW40_17335: aminotransferase class V-fold PLP-dependent enzyme [K04487; EC 2.8.1.7]
